Organism: Danio rerio

Inferred computationally, by protein orthology, from the curated human pathway; names of forms and residue numbers follow that pathway's proteins.

Steps:

Step 1. Formation of UPF1:eRF3 complex on mRNA with a premature termination codon and no Exon Junction Complex
Inputs: Translated mRNA Complex with Premature Termination Codon Not Preceding Exon Junction + UPF1
Outputs: UPF1:eRF3 Complex on Translated mRNA
Compartment: cytosol
Where:
  Translated mRNA Complex with Premature Termination Codon Not Preceding Exon Junction = complex of 80S ribosome, etf1b, mRNA Complex with a Premature Termination Codon Not Preceding an Exon Junction, eRF3:GDP, Ghost homologue of tRNA
  80S ribosome = complex of 60S ribosomal complex, 40S ribosomal complex
  60S ribosomal complex = complex of RPL18A, Ghost homologue of 28S rRNA, RPL22,RPL22L1, ubc(77-128), Ghost homologue of RPL37A, RPL31, RPL3, RPL36, RPLP1, RPL8, RPL11, RPL17, RPL27, Ghost homologue of RPL27A, rplp2b, RPL30, RPL24, RPL14, Ghost homologue of RPL41, RPL7, RPL32, RPL38, RPL12, RPL35A, RPL36A, RPL29, Ghost homologue of 5S rRNA, RPLP0, RPL18, RPL35, RPL26, RPL34, RPL39, RPL6, RPL10A, RPL15, RPL13A, rpl5b, RPL10, RPL23A, RPL4, Ghost homologue of RPL37, Ghost homologue of 5.8S rRNA, RPL19, RPL21, RPL28, Ghost homologue of RPL9, RPL7A, RPL13, RPL23
  RPL22,RPL22L1 = any of RPL22, rpl22l1
  40S ribosomal complex = complex of RPS15A, RPS19, RPS5, RPS23, RPS9, RPS15, RPS20, RPS27,RPS27L, RPS29, Homologues of RPS26, RPS7, RPS2(1-293), RPS25, RPS6, Ghost homologue of FAU, RPS3A, RPS10, RPS16, RPS21, Ghost homologue of RPS24, RPS11, RPS12, RPS3, RPSA, RPS14, RPS27A(77-156), RPS13, Ghost homologue of 18S rRNA, RPS4X, rps8b, RPS17 (zgc:114188), RPS28, RPS18
  RPS27,RPS27L = any of rps27.2, RPS27L
  Homologues of RPS26 = any of RPS26, rps26l
  mRNA Complex with a Premature Termination Codon Not Preceding an Exon Junction = complex of mRNA with premature termination codon not preceding exon junction, Ghost homologue of EIF4G1, pabpc1a, Cap Binding Complex (CBC)
  Cap Binding Complex (CBC) = complex of NCBP2, Ghost homologue of NCBP1
  eRF3:GDP = complex of GDP, eRF3
  eRF3 = any of gspt1l(1-499), Homologues of GSPT2
  Homologues of GSPT2 = any of gspt1, gspt1l(1-628)
  UPF1:eRF3 Complex on Translated mRNA = complex of Translated mRNA Complex with Premature Termination Codon Not Preceding Exon Junction, UPF1
Evidence (PubMed): 16622410, 18447585, 18447580, 21029861, 18256688, 18230761

Genes (81): F1QFV6, etf1b, gspt1, gspt1l, ncbp2, pabpc1a, rpl10, rpl10a, rpl11, rpl12, rpl13, rpl13a, rpl14, rpl15, rpl17, rpl18, rpl18a, rpl19, rpl21, rpl22, rpl22l1, rpl23, rpl23a, rpl24, rpl26, rpl27, rpl29, rpl3, rpl30, rpl31, rpl32, rpl34, rpl35, rpl35a, rpl36, rpl36a, rpl38, rpl39, rpl4, rpl5b, rpl6, rpl7, rpl7a, rpl8, rplp0, rplp1, rplp2b, rps10, rps11, rps12, rps13, rps14, rps15, rps15a, rps16, rps18, rps19, rps2, rps20, rps21, rps23, rps25, rps26, rps26l, rps27.2, rps27a, rps27l, rps28, rps29, rps3, rps3a, rps4x, rps5, rps6, rps7, rps8b, rps9, rpsa, ubc, upf1, zgc:114188

Pathway: Nonsense Mediated Decay (NMD) independent of the Exon Junction Complex (EJC)
Reactome R-DRE-975956

Part of: Nonsense-Mediated Decay (NMD)

Evidence (PubMed): 19859661, 20795950, 18447585, 19359157, 18447580, 17671086, 17352659, 17531985, 18256688